A KEGG organism pathway
Organism: Neobacillus novalis (Prokaryotes > Bacteria > Bacilli > Neobacillus)
Genes are placed on KEGG's reference pathway by orthology. The organism may not use every step.

[Reaction sequence 1]
(1) Pyruvate + Thiamin diphosphate => 2-(alpha-Hydroxyethyl)thiamine diphosphate. Pyruvate + Thiamin diphosphate <=> 2-(alpha-Hydroxyethyl)thiamine diphosphate + CO2 (R00014, EC 1.2.4.1). Catalysed by pyruvate dehydrogenase E1 component subunit alpha: pdhA (QNH39_08865); pyruvate dehydrogenase E1 component subunit beta: QNH39_08870.
(2) 2-(alpha-Hydroxyethyl)thiamine diphosphate + Enzyme N6-(lipoyl)lysine <=> [Dihydrolipoyllysine-residue acetyltransferase] S-acetyldihydrolipoyllysine + Thiamin diphosphate (R03270, EC 1.2.4.1). Catalysed by pyruvate dehydrogenase E1 component subunit alpha: pdhA; pyruvate dehydrogenase E1 component subunit beta: QNH39_08870.
(3) [Dihydrolipoyllysine-residue acetyltransferase] S-acetyldihydrolipoyllysine => Acetyl-CoA + Enzyme N6-(dihydrolipoyl)lysine. Acetyl-CoA + Enzyme N6-(dihydrolipoyl)lysine <=> CoA + [Dihydrolipoyllysine-residue acetyltransferase] S-acetyldihydrolipoyllysine (R02569, EC 2.3.1.12). Catalysed by pyruvate dehydrogenase E2 component (dihydrolipoyllysine-residue acetyltransferase): QNH39_08875.
- Alternative to steps 1-3: Pyruvate => Acetyl-CoA. Pyruvate + CoA + NAD+ <=> Acetyl-CoA + CO2 + NADH + H+ (R00209, EC 1.2.1.104). Catalysed by pyruvate dehydrogenase E1 component subunit alpha: pdhA; pyruvate dehydrogenase E1 component subunit beta: QNH39_08870; dihydrolipoyl dehydrogenase: lpdA (QNH39_18125), lpdA (QNH39_08880); pyruvate dehydrogenase E2 component (dihydrolipoyllysine-residue acetyltransferase): QNH39_08875. Alternatively: 2 Reduced ferredoxin + Acetyl-CoA + CO2 + 2 H+ <=> 2 Oxidized ferredoxin + Pyruvate + CoA (R01196, EC 1.2.7.1). Catalysed by pyruvate ferredoxin oxidoreductase alpha subunit: QNH39_08585, QNH39_14220; pyruvate ferredoxin oxidoreductase gamma subunit: QNH39_08580, QNH39_14215.
(4) Enzyme N6-(dihydrolipoyl)lysine <=> Enzyme N6-(lipoyl)lysine. Enzyme N6-(dihydrolipoyl)lysine + NAD+ <=> Enzyme N6-(lipoyl)lysine + NADH + H+ (R07618, EC 1.8.1.4). Catalysed by dihydrolipoyl dehydrogenase: lpdA.

[Reaction sequence 2]
(1) Glycine + Lipoylprotein <=> [Protein]-S8-aminomethyldihydrolipoyllysine + CO2 (R03425, EC 1.4.4.2). Catalysed by glycine cleavage system P protein (glycine dehydrogenase) subunit 1: gcvPA (QNH39_18505); glycine cleavage system P protein (glycine dehydrogenase) subunit 2: gcvPB (QNH39_18500).
(2) [Protein]-S8-aminomethyldihydrolipoyllysine + Tetrahydrofolate <=> Dihydrolipoylprotein + 5,10-Methylenetetrahydrofolate + Ammonia (R04125, EC 2.1.2.10). Catalysed by glycine cleavage system T protein (aminomethyltransferase): gcvT (QNH39_18510).
(3) Dihydrolipoylprotein <=> Lipoylprotein. Dihydrolipoylprotein + NAD+ <=> Lipoylprotein + NADH + H+ (R03815, EC 1.8.1.4). Catalysed by dihydrolipoyl dehydrogenase: lpdA.
(4) From the substrate of step 2: Glycine + Tetrahydrofolate => Ammonia + 5,10-Methylenetetrahydrofolate. Glycine + Tetrahydrofolate + NAD+ <=> 5,10-Methylenetetrahydrofolate + Ammonia + CO2 + NADH + H+ (R01221, EC 1.4.1.27). Catalysed by glycine cleavage system P protein (glycine dehydrogenase) subunit 1: gcvPA; glycine cleavage system P protein (glycine dehydrogenase) subunit 2: gcvPB; dihydrolipoyl dehydrogenase: lpdA; glycine cleavage system T protein (aminomethyltransferase): gcvT; glycine cleavage system H protein: gcvH (QNH39_22195).

[Reaction sequence 3]
(1) Octanoyl-[acp] => [Glycine cleavage system H]-N6-octanoyl-L-lysine. Octanoyl-[acp] + Glycine cleavage system H <=> [Glycine cleavage system H]-N6-octanoyl-L-lysine + Acyl-carrier protein (R12428, EC 2.3.1.181). Catalysed by lipoyl(octanoyl) transferase: QNH39_18485.
(2) [Glycine cleavage system H]-N6-octanoyl-L-lysine => Dihydrolipoylprotein. [Glycine cleavage system H]-N6-octanoyl-L-lysine + [Fe-S] cluster scaffold protein carrying a [4Fe-4S]2+ cluster + 2 S-Adenosyl-L-methionine + 2 Reduced [2Fe-2S] ferredoxin + 8 H+ <=> Dihydrolipoylprotein + [Fe-S] cluster scaffold protein + 2 Hydrogen sulfide + 4 Fe2+ + 2 L-Methionine + 2 5'-Deoxyadenosine + 2 Oxidized [2Fe-2S] ferredoxin (R12424, EC 2.8.1.8). Catalysed by lipoyl synthase: lipA (QNH39_22085).
(3) Dihydrolipoylprotein => Enzyme N6-(dihydrolipoyl)lysine. Dihydrolipoylprotein + Lipoyl-carrier protein E2 <=> Glycine cleavage system H + Enzyme N6-(dihydrolipoyl)lysine (R12432, EC 2.3.1.204). Catalysed by lipoyl-[GcvH]:protein N-lipoyltransferase: QNH39_27250.

[Further reactions]
- [Lipoyl-carrier protein E2]-N6-octanoyl-L-lysine => Enzyme N6-(dihydrolipoyl)lysine. [Lipoyl-carrier protein E2]-N6-octanoyl-L-lysine + [Fe-S] cluster scaffold protein carrying a [4Fe-4S]2+ cluster + 2 S-Adenosyl-L-methionine + 2 Reduced [2Fe-2S] ferredoxin + 8 H+ <=> Enzyme N6-(dihydrolipoyl)lysine + [Fe-S] cluster scaffold protein + 2 Hydrogen sulfide + 4 Fe2+ + 2 L-Methionine + 2 5'-Deoxyadenosine + 2 Oxidized [2Fe-2S] ferredoxin (R12423, EC 2.8.1.8). Catalysed by lipoyl synthase: lipA.
- Links Enzyme N6-(dihydrolipoyl)lysine + 2-Methylpropanoyl-CoA and [Dihydrolipoyllysine-residue (2-methylpropanoyl)transferase] S-(2-methylpropanoyl)dihydrolipoyllysine. 2-Methylpropanoyl-CoA + Enzyme N6-(dihydrolipoyl)lysine <=> CoA + [Dihydrolipoyllysine-residue (2-methylpropanoyl)transferase] S-(2-methylpropanoyl)dihydrolipoyllysine (R02662, EC 2.3.1.168). Catalysed by 2-oxoisovalerate dehydrogenase E2 component (dihydrolipoyl transacylase): QNH39_18110.
- Links Enzyme N6-(dihydrolipoyl)lysine + (S)-2-Methylbutanoyl-CoA and [Dihydrolipoyllysine-residue (2-methylpropanoyl)transferase] S-(2-methylbutanoyl)dihydrolipoyllysine. (S)-2-Methylbutanoyl-CoA + Enzyme N6-(dihydrolipoyl)lysine <=> CoA + [Dihydrolipoyllysine-residue (2-methylpropanoyl)transferase] S-(2-methylbutanoyl)dihydrolipoyllysine (R03174, EC 2.3.1.168). Catalysed by 2-oxoisovalerate dehydrogenase E2 component (dihydrolipoyl transacylase): QNH39_18110.
- Links Enzyme N6-(dihydrolipoyl)lysine + 3-Methylbutanoyl-CoA and [Dihydrolipoyllysine-residue (2-methylpropanoyl)transferase] S-(3-methylbutanoyl)dihydrolipoyllysine. 3-Methylbutanoyl-CoA + Enzyme N6-(dihydrolipoyl)lysine <=> CoA + [Dihydrolipoyllysine-residue (2-methylpropanoyl)transferase] S-(3-methylbutanoyl)dihydrolipoyllysine (R04097, EC 2.3.1.168). Catalysed by 2-oxoisovalerate dehydrogenase E2 component (dihydrolipoyl transacylase): QNH39_18110.
- 2-Oxoglutarate + Thiamin diphosphate => 3-Carboxy-1-hydroxypropyl-ThPP. 2-Oxoglutarate + Thiamin diphosphate <=> 3-Carboxy-1-hydroxypropyl-ThPP + CO2 (R00621, EC 1.2.4.2). Catalysed by 2-oxoglutarate dehydrogenase E1 component: QNH39_16545.
- 3-Carboxy-1-hydroxypropyl-ThPP + Enzyme N6-(lipoyl)lysine <=> [Dihydrolipoyllysine-residue succinyltransferase] S-succinyldihydrolipoyllysine + Thiamin diphosphate (R03316, EC 1.2.4.2). Catalysed by 2-oxoglutarate dehydrogenase E1 component: QNH39_16545.
- Links Thiamin diphosphate + 3-Methyl-2-oxobutanoic acid and 2-Methyl-1-hydroxypropyl-ThPP. 3-Methyl-2-oxobutanoic acid + Thiamin diphosphate <=> 2-Methyl-1-hydroxypropyl-ThPP + CO2 (R07599, EC 1.2.4.4). Catalysed by 2-oxoisovalerate dehydrogenase E1 component subunit alpha: QNH39_18120; 2-oxoisovalerate dehydrogenase E1 component subunit beta: QNH39_18115.
- Links 2-Methyl-1-hydroxypropyl-ThPP + Enzyme N6-(lipoyl)lysine and Thiamin diphosphate + [Dihydrolipoyllysine-residue (2-methylpropanoyl)transferase] S-(2-methylpropanoyl)dihydrolipoyllysine. 2-Methyl-1-hydroxypropyl-ThPP + Enzyme N6-(lipoyl)lysine <=> [Dihydrolipoyllysine-residue (2-methylpropanoyl)transferase] S-(2-methylpropanoyl)dihydrolipoyllysine + Thiamin diphosphate (R07600, EC 1.2.4.4). Catalysed by 2-oxoisovalerate dehydrogenase E1 component subunit alpha: QNH39_18120; 2-oxoisovalerate dehydrogenase E1 component subunit beta: QNH39_18115.
- Links Thiamin diphosphate + 4-Methyl-2-oxopentanoate and 3-Methyl-1-hydroxybutyl-ThPP. 4-Methyl-2-oxopentanoate + Thiamin diphosphate <=> 3-Methyl-1-hydroxybutyl-ThPP + CO2 (R07601, EC 1.2.4.4). Catalysed by 2-oxoisovalerate dehydrogenase E1 component subunit alpha: QNH39_18120; 2-oxoisovalerate dehydrogenase E1 component subunit beta: QNH39_18115.
- Links 3-Methyl-1-hydroxybutyl-ThPP + Enzyme N6-(lipoyl)lysine and Thiamin diphosphate + [Dihydrolipoyllysine-residue (2-methylpropanoyl)transferase] S-(3-methylbutanoyl)dihydrolipoyllysine. 3-Methyl-1-hydroxybutyl-ThPP + Enzyme N6-(lipoyl)lysine <=> [Dihydrolipoyllysine-residue (2-methylpropanoyl)transferase] S-(3-methylbutanoyl)dihydrolipoyllysine + Thiamin diphosphate (R07602, EC 1.2.4.4). Catalysed by 2-oxoisovalerate dehydrogenase E1 component subunit alpha: QNH39_18120; 2-oxoisovalerate dehydrogenase E1 component subunit beta: QNH39_18115.
- Links Thiamin diphosphate + (S)-3-Methyl-2-oxopentanoic acid and 2-Methyl-1-hydroxybutyl-ThPP. (S)-3-Methyl-2-oxopentanoic acid + Thiamin diphosphate <=> 2-Methyl-1-hydroxybutyl-ThPP + CO2 (R07603, EC 1.2.4.4). Catalysed by 2-oxoisovalerate dehydrogenase E1 component subunit alpha: QNH39_18120; 2-oxoisovalerate dehydrogenase E1 component subunit beta: QNH39_18115.
- Links 2-Methyl-1-hydroxybutyl-ThPP + Enzyme N6-(lipoyl)lysine and Thiamin diphosphate + [Dihydrolipoyllysine-residue (2-methylpropanoyl)transferase] S-(2-methylbutanoyl)dihydrolipoyllysine. 2-Methyl-1-hydroxybutyl-ThPP + Enzyme N6-(lipoyl)lysine <=> [Dihydrolipoyllysine-residue (2-methylpropanoyl)transferase] S-(2-methylbutanoyl)dihydrolipoyllysine + Thiamin diphosphate (R07604, EC 1.2.4.4). Catalysed by 2-oxoisovalerate dehydrogenase E1 component subunit alpha: QNH39_18120; 2-oxoisovalerate dehydrogenase E1 component subunit beta: QNH39_18115.
- [Dihydrolipoyllysine-residue succinyltransferase] S-glutaryldihydrolipoyllysine => Enzyme N6-(dihydrolipoyl)lysine + Glutaryl-CoA. Glutaryl-CoA + Enzyme N6-(dihydrolipoyl)lysine <=> CoA + [Dihydrolipoyllysine-residue succinyltransferase] S-glutaryldihydrolipoyllysine (R02571, EC 2.3.1.61). Catalysed by 2-oxoglutarate dehydrogenase E2 component (dihydrolipoamide succinyltransferase): odhB (QNH39_16540).
- [Dihydrolipoyllysine-residue succinyltransferase] S-succinyldihydrolipoyllysine => Succinyl-CoA + Enzyme N6-(dihydrolipoyl)lysine. Succinyl-CoA + Enzyme N6-(dihydrolipoyl)lysine <=> CoA + [Dihydrolipoyllysine-residue succinyltransferase] S-succinyldihydrolipoyllysine (R02570, EC 2.3.1.61). Catalysed by 2-oxoglutarate dehydrogenase E2 component (dihydrolipoamide succinyltransferase): odhB.
- (R)-Lipoate => Lipoyl-AMP. ATP + (R)-Lipoate <=> Diphosphate + Lipoyl-AMP (R07770, EC 6.3.1.20). Catalysed by lipoate---protein ligase: QNH39_07605.
- Octanoic acid => [Lipoyl-carrier protein E2]-N6-octanoyl-L-lysine. ATP + Octanoic acid + Lipoyl-carrier protein E2 <=> [Lipoyl-carrier protein E2]-N6-octanoyl-L-lysine + AMP + Diphosphate (R12429, EC 6.3.1.20). Catalysed by lipoate---protein ligase: QNH39_07605.
- (R)-Lipoate => Lipoylprotein. ATP + (R)-Lipoate + Glycine cleavage system H <=> Lipoylprotein + AMP + Diphosphate (R12433, EC 6.3.1.20). Catalysed by lipoate---protein ligase: QNH39_07605.
- Dihydrolipoate => Dihydrolipoyl-AMP. ATP + Dihydrolipoate <=> Dihydrolipoyl-AMP + Diphosphate (R12434). Catalysed by lipoate---protein ligase: QNH39_07605.
- (R)-Lipoate => Enzyme N6-(lipoyl)lysine. ATP + (R)-Lipoate + Lipoyl-carrier protein E2 <=> Enzyme N6-(lipoyl)lysine + AMP + Diphosphate (R12449, EC 6.3.1.20). Catalysed by lipoate---protein ligase: QNH39_07605.

The pathway described above: Lipoic acid metabolism - Neobacillus novalis
KEGG pathway nnv00785
Class: Metabolism > Metabolism of cofactors and vitamins

[Modules complete in this genome]
- Glycine cleavage system (M00621)
- Pyruvate oxidation, pyruvate => acetyl-CoA (M00307)
- Lipoic acid biosynthesis, animals and bacteria, octanoyl-ACP => dihydrolipoyl-H => dihydrolipoyl-E2 (M00883)
